Streptomycin biosynthesis in Mycobacterium canettii (strain CIPT 140010059)
Subsystem of Path2Models BMID000000142031, a genome-scale metabolic model of Mycobacterium canettii (strain CIPT 140010059). It holds 8 reactions and 13 genes.
The model assigns no subsystems; reactions are grouped by the KEGG pathway of their KEGG reaction, so a group may be only a fragment of its pathway. Arrows are two-way because the pipeline did not curate directions.

1. ATP:D-glucose 6-phosphotransferase, EC 2.7.1.1, 2.7.1.2
   H(+) + beta-D-glucose 6-phosphate(2-) + ADP <-> ATP + D-glucopyranose  (intracellular)
   Genes: MCAN_RS03375 [MCAN_06491]

2. 1D-myo-inositol-3-phosphate lyase (isomerizing), EC 5.5.1.4
   beta-D-glucose 6-phosphate(2-) <-> 1D-myo-inositol 3-phosphate(2-)  (intracellular)
   Genes: MCAN_RS00250 [MCAN_00451] or MetaCyc_GJCJ_49_MONOMER

3. 1D-myo-Inositol 3-phosphate phosphohydrolase, EC 3.1.3.25
   H2O + 1D-myo-inositol 3-phosphate(2-) <-> myo-inositol + phosphate  (intracellular)
   Genes: MCAN_RS08455 [MCAN_16121] or suhB [MCAN_27271]

4. dTDP-6-deoxy-L-talose:NADP+ 4-oxidoreductase, EC 1.1.1.133, 1.1.1.134
   H(+) + dTDP-4-dehydro-6-deoxy-L-mannose(2-) + NADPH <-> NADP(+) + dTDP-6-deoxy-beta-L-mannose  (intracellular)
   Genes: rfbD [MCAN_32851]

5. dTDP-4-dehydro-6-deoxy-D-glucose 3,5-epimerase, EC 5.1.3.13
   dTDP-4-dehydro-6-deoxy-L-mannose(2-) <-> dTDP-4-dehydro-6-deoxy-alpha-D-glucose  (intracellular)
   Genes: rfbC [MCAN_34821]

6. dTDPglucose 4,6-hydro-lyase, EC 4.2.1.46
   H2O + dTDP-4-dehydro-6-deoxy-alpha-D-glucose <-> dTDP-alpha-D-glucose  (intracellular)
   Genes: rfbB [MCAN_34811] or MCAN_RS20010 [MCAN_38041] or MetaCyc_GJCJ_3516_MONOMER or MetaCyc_GJCJ_3842_MONOMER

7. dTTP:alpha-D-glucose-1-phosphate thymidylyltransferase, EC 2.7.7.24, 2.7.7.33
   H(+) + diphosphate(3-) + dTDP-alpha-D-glucose <-> H(+) + dTTP(3-) + alpha-D-glucose 1-phosphate(2-)  (intracellular)
   Genes: rfbA [MCAN_03361]

8. alpha-D-Glucose 1-phosphate 1,6-phosphomutase, EC 5.4.2.2, 5.4.2.5
   beta-D-glucose 6-phosphate(2-) <-> alpha-D-glucose 1-phosphate(2-)  (intracellular)
   Genes: pgm [MCAN_30931]